Organism: Secale cereale
Source: MapMan bin assignment (PLAZA 5.0)

Genes assigned to this bin (3):
- GWHGASIY036658
- GWHGASIY028023
- GWHGASIY041905

MapMan bin: Photosynthesis > photophosphorylation > chlororespiration > NADH dehydrogenase-like (NDH) complex > assembly and maintenance > Cpn60 chaperonin heterodimer > subunit alpha
Identifier: 1.1.8.1.6.2.1
Parent bin: Photosynthesis > photophosphorylation > chlororespiration > NADH dehydrogenase-like (NDH) complex > assembly and maintenance > Cpn60 chaperonin heterodimer
